THIAZOLE-SYN-GS1 in Minicystis rosea
Subsystem of Minicystis-rosea (paromita98/RECONSTRUCTION-OF-GENOME-SCALE-METABOLIC-MODEL), a genome-scale metabolic model of Minicystis rosea. It holds 6 reactions and 5 genes.

1. 1-Deoxy-D-xylulose-5-phosphate pyruvate-lyase (carboxylating) (rxn03909_c0), EC 2.2.1.7, 4.1.3.37
   Pyruvate + H+ + Glyceraldehyde3-phosphate => CO2 + 1-deoxy-D-xylulose5-phosphate  (cytosol)
   KEGG R05636; MetaNetX MNXR97831

2. thiazole synthase (rxn27289_c0), EC 2.8.1.10
   1-deoxy-D-xylulose5-phosphate + Iminoglycine + C-terminal Gly-NH-CH(2)-C(O)SH residue => 2 H2O + C-terminal Gly-Gly residue + (2R,5Z)-4-methyl-5-[2-(phosphonatooxy)ethylidene]-2,5-dihydro-1,3-thiazole-2-carboxylate  (cytosol)
   Genes: NZ_CP016211_1_2806319_2807083

3. ATP:[ThiS] adenylyltransferase (rxn25839_c0), EC 2.7.7.73
   ATP + C-terminal Gly-Gly residue => PPi + Adenylated-ThiS-Proteins  (cytosol)

4. RXN-9788 (rxn25838_c0), EC 2.8.1.7
   2 Reducedferredoxin + a ThiI persulfide + Adenylated-ThiS-Proteins => AMP + 2 Oxidizedferredoxin + a [ThiI sulfur-carrier protein]-L-cysteine + C-terminal Gly-NH-CH(2)-C(O)SH residue  (cytosol)
   Genes: NZ_CP016211_1_12261309_12262523 or NZ_CP016211_1_5013524_5012442 or NZ_CP016211_1_8951074_8949878

5. RXN-9787 (rxn25837_c0), EC 2.8.1.7
   L-Cysteine + a [ThiI sulfur-carrier protein]-L-cysteine => L-Alanine + a ThiI persulfide  (cytosol)
   Genes: NZ_CP016211_1_12261309_12262523 or NZ_CP016211_1_5013524_5012442 or NZ_CP016211_1_8951074_8949878

6. 2-iminoacetate synthase (rxn90017_c0), EC 4.1.99.19
   NADPH + S-Adenosyl-L-methionine + L-Tyrosine => H+ + NADP + L-Methionine + p-Cresol + 5'-Deoxyadenosine + Iminoglycine  (cytosol)
   Genes: NZ_CP016211_1_5567397_5566375

Genes: NZ_CP016211_1_12261309_12262523, NZ_CP016211_1_5013524_5012442, NZ_CP016211_1_8951074_8949878, NZ_CP016211_1_2806319_2807083, NZ_CP016211_1_5567397_5566375